Pathway: Thiamine metabolism - Dickeya dianthicola
KEGG pathway ddq00730
Organism: Dickeya dianthicola (Prokaryotes > Bacteria > Enterobacteria > Dickeya)
The steps and any description are KEGG's general ones. This genome's genes are matched to them by orthology.
Class: Metabolism > Metabolism of cofactors and vitamins

## Thiamine biosynthesis, prokaryotes, AIR (+ DXP/tyrosine) => TMP/TPP (module M00127, complete in this genome)
(1) Sulfur-carrier protein => Adenylyl-[sulfur-carrier protein]. Sulfur-carrier protein + ATP <=> Adenylyl-[sulfur-carrier protein] + Diphosphate (R07459, EC 2.7.7.73). Catalysed by sulfur carrier protein ThiS adenylyltransferase: DDI_4556.
(2) Adenylyl-[sulfur-carrier protein] => Thiocarboxy-[sulfur-carrier protein]. [Enzyme]-S-sulfanylcysteine + Adenylyl-[sulfur-carrier protein] + Reduced acceptor <=> AMP + Thiocarboxy-[sulfur-carrier protein] + [Enzyme]-cysteine + Acceptor (R07461, EC 2.8.1.4). Catalysed by tRNA uracil 4-sulfurtransferase: DDI_0873.
(3) New starting compound: L-Tyrosine => Iminoglycine. L-Tyrosine + S-Adenosyl-L-methionine + Reduced acceptor <=> Iminoglycine + 4-Cresol + 5'-Deoxyadenosine + L-Methionine + Acceptor (R10246, EC 4.1.99.19). Catalysed by 2-iminoacetate synthase: DDI_4553.
(4) 1-Deoxy-D-xylulose 5-phosphate + Iminoglycine + Thiocarboxy-[sulfur-carrier protein] => 2-[(2R,5Z)-2-Carboxy-4-methylthiazol-5(2H)-ylidene]ethyl phosphate. 1-Deoxy-D-xylulose 5-phosphate + Iminoglycine + Thiocarboxy-[sulfur-carrier protein] <=> 2-[(2R,5Z)-2-Carboxy-4-methylthiazol-5(2H)-ylidene]ethyl phosphate + Sulfur-carrier protein + 2 H2O (R10247, EC 2.8.1.10). Catalysed by thiazole synthase: DDI_4554.
(5) 2-[(2R,5Z)-2-Carboxy-4-methylthiazol-5(2H)-ylidene]ethyl phosphate => 2-(2-Carboxy-4-methylthiazol-5-yl)ethyl phosphate. Reaction R09977. No gene is listed for this step.
(6) New starting compound: Aminoimidazole ribotide => 4-Amino-2-methyl-5-(phosphooxymethyl)pyrimidine. Aminoimidazole ribotide + S-Adenosyl-L-methionine <=> 4-Amino-2-methyl-5-(phosphooxymethyl)pyrimidine + 5'-Deoxyadenosine + L-Methionine + Formate + CO (R03472, EC 4.1.99.17). Catalysed by phosphomethylpyrimidine synthase: DDI_4558.
(7) 4-Amino-2-methyl-5-(phosphooxymethyl)pyrimidine => 4-Amino-5-hydroxymethyl-2-methylpyrimidine diphosphate. ATP + 4-Amino-2-methyl-5-(phosphooxymethyl)pyrimidine <=> ADP + 4-Amino-5-hydroxymethyl-2-methylpyrimidine diphosphate (R04509, EC 2.7.4.7). Catalysed by hydroxymethylpyrimidine/phosphomethylpyrimidine kinase: DDI_2926.
(8) 4-Amino-5-hydroxymethyl-2-methylpyrimidine diphosphate + 2-(2-Carboxy-4-methylthiazol-5-yl)ethyl phosphate => Thiamin monophosphate. 4-Amino-5-hydroxymethyl-2-methylpyrimidine diphosphate + 2-(2-Carboxy-4-methylthiazol-5-yl)ethyl phosphate <=> Thiamin monophosphate + Diphosphate + CO2 (R10712, EC 2.5.1.3). Catalysed by thiamine-phosphate pyrophosphorylase: DDI_4557.
(9) Thiamin monophosphate => Thiamin diphosphate. ATP + Thiamin monophosphate <=> ADP + Thiamin diphosphate (R00617, EC 2.7.4.16). Catalysed by thiamine-monophosphate kinase: DDI_0868.

## Thiamine salvage pathway, HMP/HET => TMP (module M00899, partly present)
(1) 5-(2-Hydroxyethyl)-4-methylthiazole => 4-Methyl-5-(2-phosphooxyethyl)thiazole. Reaction R04448. No gene is listed for this step.
(2) New starting compound: 4-Amino-5-hydroxymethyl-2-methylpyrimidine => 4-Amino-2-methyl-5-(phosphooxymethyl)pyrimidine. ATP + 4-Amino-5-hydroxymethyl-2-methylpyrimidine <=> ADP + 4-Amino-2-methyl-5-(phosphooxymethyl)pyrimidine (R03471, EC 2.7.1.49). Catalysed by hydroxymethylpyrimidine/phosphomethylpyrimidine kinase: DDI_2926.
(3) 4-Amino-2-methyl-5-(phosphooxymethyl)pyrimidine => 4-Amino-5-hydroxymethyl-2-methylpyrimidine diphosphate. Reaction R04509 (DDI_2926), as in step 7 of module M00127.
(4) 4-Amino-5-hydroxymethyl-2-methylpyrimidine diphosphate + 4-Methyl-5-(2-phosphooxyethyl)thiazole => Thiamin monophosphate. 4-Amino-5-hydroxymethyl-2-methylpyrimidine diphosphate + 4-Methyl-5-(2-phosphooxyethyl)thiazole <=> Diphosphate + Thiamin monophosphate (R03223, EC 2.5.1.3). Catalysed by thiamine-phosphate pyrophosphorylase: DDI_4557.

## Further reactions
- Thiamin monophosphate => Thiamine. Thiamin monophosphate + H2O <=> Thiamine + Orthophosphate (R02135, EC 3.1.3.1, 3.1.3.100). Catalysed by alkaline phosphatase: DDI_4064; ribosome biogenesis GTPase / thiamine phosphate phosphatase: DDI_3780.
- Thiamin diphosphate => Thiamin monophosphate. Thiamin diphosphate + H2O <=> Thiamin monophosphate + Orthophosphate (R00615, EC 3.6.1.-). Catalysed by ribosome biogenesis GTPase / thiamine phosphate phosphatase: DDI_3780.
- Thiamin diphosphate => Thiamin triphosphate. Thiamin diphosphate + ADP <=> Thiamin triphosphate + AMP (R11319, EC 2.7.4.3). Catalysed by adenylate kinase: DDI_0925.
- Thiamine => Thiamin monophosphate. ATP + Thiamine <=> ADP + Thiamin monophosphate (R02134, EC 2.7.1.89). Catalysed by thiamine kinase: DDI_2488.
- D-Glyceraldehyde 3-phosphate + Pyruvate => 1-Deoxy-D-xylulose 5-phosphate. Pyruvate + D-Glyceraldehyde 3-phosphate <=> 1-Deoxy-D-xylulose 5-phosphate + CO2 (R05636, EC 2.2.1.7). Catalysed by 1-deoxy-D-xylulose-5-phosphate synthase: DDI_0870.

## Modules complete in this genome
- Thiamine biosynthesis, prokaryotes, AIR (+ DXP/tyrosine) => TMP/TPP (M00127)
